Thiamine diphosphate biosynthesis in Cupriavidus cauae

Class: Cofactor biosynthesis. Proteins placed by automatic annotation (unreviewed entries).

Sub-pathway: thiamine diphosphate from thiamine phosphate
Step 1 of 1: thiamine-phosphate kinase (EC 2.7.4.16). Genes: thiL (F1599_02600, A0A5M8B5P7)
  thiamine phosphate + ATP = thiamine diphosphate + ADP [RHEA:15913]

Not placed at a step:
Member: phosphomethylpyrimidine synthase (EC 4.1.99.17). Genes: thiC (F1599_08545, A0A5M8AT15)
  5-amino-1-(5-phospho-beta-D-ribosyl)imidazole + S-adenosyl-L-methionine = 4-amino-2-methyl-5-(phosphooxymethyl)pyrimidine + CO + 5'-deoxyadenosine + formate + L-methionine + 3 H(+) [RHEA:24840]
Member: thiazole synthase (EC 2.8.1.10). Genes: thiG (F1599_08560, A0A5M8AZN5)
  [ThiS sulfur-carrier protein]-C-terminal-Gly-aminoethanethioate + 2-iminoacetate + 1-deoxy-D-xylulose 5-phosphate = [ThiS sulfur-carrier protein]-C-terminal Gly-Gly + 2-[(2R,5Z)-2-carboxy-4-methylthiazol-5(2H)-ylidene]ethyl phosphate + 2 H2O + H(+) [RHEA:26297]
Other members. Genes: thiD (F1599_08615, A0A5M8AZP1)
